Pentose phosphate pathway in [Haemophilus] ducreyi 35000HP

Class: Carbohydrate degradation. Proteins placed by automatic annotation (unreviewed entries).

Sub-pathway: D-ribulose 5-phosphate from D-glucose 6-phosphate (oxidative stage)
Step 1 of 3: glucose-6-phosphate dehydrogenase (NADP(+)) (EC 1.1.1.49); glucose-6-phosphate dehydrogenase [NAD(P)(+)] (EC 1.1.1.363). Genes: zwf (HD_0838, Q7VMX1)
  D-glucose 6-phosphate + NADP(+) = 6-phospho-D-glucono-1,5-lactone + NADPH + H(+) [RHEA:15841]
Step 2 of 3: 6-phosphogluconolactonase (EC 3.1.1.31). Genes: pgl (HD_0836, Q7VMX2)
  6-phospho-D-glucono-1,5-lactone + H2O = 6-phospho-D-gluconate + H(+) [RHEA:12556]
